# Histidine metabolism - Sinorhizobium alkalisoli
KEGG pathway eak00340
Organism: Sinorhizobium alkalisoli (Prokaryotes > Bacteria > Alphaproteobacteria > Sinorhizobium)
Projected from a reference pathway through KEGG orthologs, so not all of it need apply to this organism.
Class: Metabolism > Amino acid metabolism

Histidine biosynthesis, PRPP => histidine (module M00026, complete in this genome)
Step 1: 5-Phospho-alpha-D-ribose 1-diphosphate <=> 1-(5-Phospho-D-ribosyl)-ATP. 1-(5-Phospho-D-ribosyl)-ATP + Diphosphate <=> ATP + 5-Phospho-alpha-D-ribose 1-diphosphate (R01071, EC 2.4.2.17). Catalysed by ATP phosphoribosyltransferase: EKH55_0399; ATP phosphoribosyltransferase regulatory subunit: EKH55_0398.
Step 2: 1-(5-Phospho-D-ribosyl)-ATP => Phosphoribosyl-AMP. 1-(5-Phospho-D-ribosyl)-ATP + H2O <=> Phosphoribosyl-AMP + Diphosphate (R04035, EC 3.6.1.31). Catalysed by phosphoribosyl-ATP pyrophosphohydrolase: EKH55_3318.
Step 3: Phosphoribosyl-AMP => 5-(5-Phospho-D-ribosylaminoformimino)-1-(5-phosphoribosyl)-imidazole-4-carboxamide. Phosphoribosyl-AMP + H2O <=> 5-(5-Phospho-D-ribosylaminoformimino)-1-(5-phosphoribosyl)-imidazole-4-carboxamide (R04037, EC 3.5.4.19). Catalysed by phosphoribosyl-AMP cyclohydrolase: EKH55_1192.
Step 4: 5-(5-Phospho-D-ribosylaminoformimino)-1-(5-phosphoribosyl)-imidazole-4-carboxamide <=> N-(5'-Phospho-D-1'-ribulosylformimino)-5-amino-1-(5''-phospho-D-ribosyl)-4-imidazolecarboxamide (R04640, EC 5.3.1.16). Catalysed by phosphoribosylformimino-5-aminoimidazole carboxamide ribotide isomerase: EKH55_3320.
Step 5: N-(5'-Phospho-D-1'-ribulosylformimino)-5-amino-1-(5''-phospho-D-ribosyl)-4-imidazolecarboxamide => D-erythro-1-(Imidazol-4-yl)glycerol 3-phosphate. N-(5'-Phospho-D-1'-ribulosylformimino)-5-amino-1-(5''-phospho-D-ribosyl)-4-imidazolecarboxamide + L-Glutamine <=> D-erythro-1-(Imidazol-4-yl)glycerol 3-phosphate + 1-(5'-Phosphoribosyl)-5-amino-4-imidazolecarboxamide + L-Glutamate (R04558, EC 4.3.2.10). Catalysed by imidazole glycerol-phosphate synthase subunit HisF: EKH55_3319; imidazole glycerol-phosphate synthase subunit HisH: EKH55_3321.
Step 6: D-erythro-1-(Imidazol-4-yl)glycerol 3-phosphate => 3-(Imidazol-4-yl)-2-oxopropyl phosphate. D-erythro-1-(Imidazol-4-yl)glycerol 3-phosphate <=> 3-(Imidazol-4-yl)-2-oxopropyl phosphate + H2O (R03457, EC 4.2.1.19). Catalysed by imidazoleglycerol-phosphate dehydratase: EKH55_3323.
Step 7: 3-(Imidazol-4-yl)-2-oxopropyl phosphate <=> L-Histidinol phosphate. L-Histidinol phosphate + 2-Oxoglutarate <=> 3-(Imidazol-4-yl)-2-oxopropyl phosphate + L-Glutamate (R03243, EC 2.6.1.9). Catalysed by histidinol-phosphate aminotransferase: EKH55_0687, EKH55_2619, EKH55_3201, EKH55_6011.
Step 8: L-Histidinol phosphate => L-Histidinol. L-Histidinol phosphate + H2O <=> L-Histidinol + Orthophosphate (R03013, EC 3.1.3.15). Catalysed by histidinol-phosphatase: EKH55_2779.
Step 9: L-Histidinol => L-Histidinal. L-Histidinol + NAD+ <=> L-Histidinal + NADH + H+ (R03012, EC 1.1.1.23). Catalysed by histidinol dehydrogenase: EKH55_0201.
Step 10: L-Histidinal => L-Histidine. L-Histidinal + H2O + NAD+ <=> L-Histidine + NADH + H+ (R01163, EC 1.1.1.23). Catalysed by histidinol dehydrogenase: EKH55_0201.

Histidine degradation, histidine => N-formiminoglutamate => glutamate (module M00045, complete in this genome)
Step 1: L-Histidine => Urocanate. L-Histidine <=> Urocanate + Ammonia (R01168, EC 4.3.1.3). Catalysed by histidine ammonia-lyase: EKH55_2655, EKH55_5257.
Step 2: Urocanate => 4-Imidazolone-5-propanoate. 4-Imidazolone-5-propanoate <=> Urocanate + H2O (R02914, EC 4.2.1.49). Catalysed by urocanate hydratase: EKH55_5259.
Step 3: 4-Imidazolone-5-propanoate => N-Formimino-L-glutamate. 4-Imidazolone-5-propanoate + H2O <=> N-Formimino-L-glutamate (R02288, EC 3.5.2.7). Catalysed by imidazolonepropionase: EKH55_5256.
Step 4: N-Formimino-L-glutamate => N-Formyl-L-glutamate. N-Formimino-L-glutamate + H2O <=> N-Formyl-L-glutamate + Ammonia (R02286, EC 3.5.3.13). Catalysed by formimidoylglutamate deiminase: EKH55_2651.
Step 5: N-Formyl-L-glutamate => L-Glutamate. N-Formyl-L-glutamate + H2O <=> Formate + L-Glutamate (R00525, EC 3.5.1.68). Catalysed by N-formylglutamate deformylase: EKH55_5258.

Further reactions
- Imidazole-4-acetaldehyde => Imidazole-4-acetate. Imidazole-4-acetaldehyde + NAD+ + H2O <=> Imidazole-4-acetate + NADH + H+ (R04065, EC 1.2.1.3). Catalysed by aldehyde dehydrogenase (NAD+): EKH55_4248, EKH55_5022, EKH55_5306.

Compounds on the reference map, across all species
L-Glutamate; 2-Oxoglutarate; L-Aspartate; 5-Phospho-alpha-D-ribose 1-diphosphate; L-Histidine; Carnosine; Histamine; N-Formimino-L-glutamate; Urocanate; L-Histidinol; N-Formyl-L-aspartate; N-Formyl-L-glutamate; L-Histidinol phosphate; N(pi)-Methyl-L-histidine; beta-Alanyl-N(pi)-methyl-L-histidine; 3-(Imidazol-4-yl)-2-oxopropyl phosphate; L-Histidinal; 1-(5-Phospho-D-ribosyl)-ATP; Phosphoribosyl-AMP; Imidazole-4-acetate; Imidazol-5-yl-pyruvate; N-Formimino-L-aspartate; 4-Imidazolone-5-propanoate; 1-(5-Phosphoribosyl)imidazole-4-acetate; D-erythro-1-(Imidazol-4-yl)glycerol 3-phosphate; 1-(5'-Phosphoribosyl)-5-amino-4-imidazolecarboxamide; 5-(5-Phospho-D-ribosylaminoformimino)-1-(5-phosphoribosyl)-imidazole-4-carboxamide; N-(5'-Phospho-D-1'-ribulosylformimino)-5-amino-1-(5''-phospho-D-ribosyl)-4-imidazolecarboxamide; N-Methylhistamine; Imidazole-4-acetaldehyde; (1-Ribosylimidazole)-4-acetate; 4-Imidazolone-5-acetate; 4-(beta-Acetylaminoethyl)imidazole; Hydantoin-5-propionate; Imidazole lactate; Ergothioneine; Thiourocanic acid; 4-Oxoglutaramate; Hercynine; Methylimidazole acetaldehyde; Methylimidazoleacetic acid; N-Carbamyl-L-glutamate; Isoglutamine; Formylisoglutamine; Dihydrourocanate; S-(Hercyn-2-yl)-L-cysteine S-oxide; gamma-L-Glutamyl-S-(hercyn-2-yl)-L-cysteine S-oxide

Modules complete in this genome
- Histidine biosynthesis, PRPP => histidine (M00026)
- Histidine degradation, histidine => N-formiminoglutamate => glutamate (M00045)

Related pathways
- Pentose phosphate pathway; Purine metabolism; Alanine, aspartate and glutamate metabolism
